Organism: Quercus lobata
Source: MapMan bin assignment (PLAZA 5.0)

Plastidial SUF system (16):
ABCI8 CPNIFS CPSUFE HCF101 LOC115958834 LOC115977488 NAP7 NFU1 NFU2 NFU3 QL03p057210 QL06p051863 QL08p013061 QL12p004317 QL12p006235 QS

Mitochondrial ISC system (21):
- LOC115992467 (2Fe-2S ferredoxin-like)
- LOC115963994 (Pyridine nucleotide-disulfide oxidoreductase family protein)
- QL05p003034
- MTHSC70-2 (mitochondrial HSO70 2)
- QL02p017760
- QL01p023679
- LOC115952177 (DNAJ heat shock N-terminal domain-containing protein)
- NFS1 (nitrogen fixation S (NIFS)-like 1)
- QL11p031741
- LOC115983696 (iron-sulfur assembly protein IscA-like 1, mitochondrial)
- LOC115968812 (2Fe-2S ferredoxin-like)
- QL06p037404
- QL10p010277
- QL12p030498
- LOC115972634 (Glycine cleavage T-protein family)
- QL08p035991
- QL07p039199
- QL07p038879
- QL10p018658
- QL04p044815
- QL10p011470

Cytosolic CIA system (15):
NBP35, QL09p042139, QL05p068818, LOC115953427, LOC115976508, QL05p020031, QL06p031218, LOC115954153, QL02p051854, QL05p068327, QL06p046060, QL05p020001, QL04p055157, LOC115974383, QL04p003729

Plastid-to-cytosol transfer (1):
QL12p039322

MapMan bin: Coenzyme metabolism > iron-sulfur cluster assembly machinery
Identifier: 7.11
Parent bin: Coenzyme metabolism
Child terms with annotated genes: Coenzyme metabolism > iron-sulfur cluster assembly machinery > plastidial SUF system (16); Coenzyme metabolism > iron-sulfur cluster assembly machinery > mitochondrial ISC system (21); Coenzyme metabolism > iron-sulfur cluster assembly machinery > cytosolic CIA system (15); Coenzyme metabolism > iron-sulfur cluster assembly machinery > plastid-to-cytosol iron-sulfur cluster transfer (1)
